Organism: Ceyx cyanopectus. Proteins placed by automatic annotation (unreviewed entries).

Member: glycine hydroxymethyltransferase (EC 2.1.2.1). Genes: Shmt1 (CEYCYA_R06615, A0A7L4NTV8)
  (6R)-5,10-methylene-5,6,7,8-tetrahydrofolate + glycine + H2O = (6S)-5,6,7,8-tetrahydrofolate + L-serine [RHEA:15481]
Member: methylenetetrahydrofolate reductase (NADPH) (EC 1.5.1.53); methylenetetrahydrofolate reductase [NAD(P)H] (EC 1.5.1.20). Genes: Mthfr (CEYCYA_R05341, A0A7L4N3M9)
  (6S)-5-methyl-5,6,7,8-tetrahydrofolate + NADP(+) = (6R)-5,10-methylene-5,6,7,8-tetrahydrofolate + NADPH + H(+) [RHEA:19817]
Member: methenyltetrahydrofolate cyclohydrolase (EC 3.5.4.9); formate--tetrahydrofolate ligase (EC 6.3.4.3). Genes: Mthfd1 (CEYCYA_R02922, A0A7L4MY35)
  (6R)-5,10-methenyltetrahydrofolate + H2O = (6R)-10-formyltetrahydrofolate + H(+) [RHEA:23700]
  (6S)-5,6,7,8-tetrahydrofolate + formate + ATP = (6R)-10-formyltetrahydrofolate + ADP + phosphate [RHEA:20221]
Other members. Genes: Shmt2 (CEYCYA_R08749, A0A7L4NKK8)

Pathway: tetrahydrofolate interconversion (one-carbon metabolism) in Ceyx cyanopectus.
